MapMan bin: RNA processing > pre-mRNA splicing > spliceosome-associated non-snRNP MOS4-associated complex (MAC) > core components > component MAC3
Species: Actinidia chinensis
Database: MapMan bin assignment (PLAZA 5.0)
Identifier: 16.2.5.1.4
Parent bin: RNA processing > pre-mRNA splicing > spliceosome-associated non-snRNP MOS4-associated complex (MAC) > core components

Genes assigned to this bin (3):
- Actinidia20838
- Actinidia39928
- Actinidia11371
